Organism: Roseospira goensis. Proteins placed by automatic annotation (unreviewed entries).

Sub-pathway: (S)-dihydroorotate from bicarbonate
Step 1 of 3: carbamoyl-phosphate synthase (glutamine-hydrolyzing) (EC 6.3.5.5); glutaminase (EC 3.5.1.2). Genes: carA (GGD88_001966, A0A7W6S103)
  hydrogencarbonate + L-glutamine + 2 ATP + H2O = carbamoyl phosphate + L-glutamate + 2 ADP + phosphate + 2 H(+) [RHEA:18633]
  L-glutamine + H2O = L-glutamate + NH4(+) [RHEA:15889]
Step 1 of 3: carbamoyl-phosphate synthase (glutamine-hydrolyzing) (EC 6.3.5.5); carbamoyl-phosphate synthase (ammonia) (EC 6.3.4.16). Genes: carB (GGD88_001835, A0A7W6WKH3)
  hydrogencarbonate + L-glutamine + 2 ATP + H2O = carbamoyl phosphate + L-glutamate + 2 ADP + phosphate + 2 H(+) [RHEA:18633]
  hydrogencarbonate + NH4(+) + 2 ATP = carbamoyl phosphate + 2 ADP + phosphate + 2 H(+) [RHEA:18029]
Step 2 of 3: aspartate carbamoyltransferase (EC 2.1.3.2). Genes: pyrB (GGD88_001847, A0A7W6S0T6)
  carbamoyl phosphate + L-aspartate = N-carbamoyl-L-aspartate + phosphate + H(+) [RHEA:20013]

Sub-pathway: orotate from (S)-dihydroorotate (quinone route)
Step 1 of 1: dihydroorotate dehydrogenase (quinone) (EC 1.3.5.2). Genes: GGD88_002675 (A0A7W6S2F1)
  (S)-dihydroorotate + a quinone = orotate + a quinol [RHEA:30187]

Sub-pathway: UMP from orotate
Step 1 of 2: orotate phosphoribosyltransferase (EC 2.4.2.10). Genes: pyrE (GGD88_000346, A0A7W6WJF4), pyrE (GGD88_003010, A0A7W6WLN1)
  orotidine 5'-phosphate + diphosphate = orotate + 5-phospho-alpha-D-ribose 1-diphosphate [RHEA:10380]
Step 2 of 2: orotidine-5'-phosphate decarboxylase (EC 4.1.1.23). Genes: pyrF (GGD88_000871, A0A7W6RXQ1)
  orotidine 5'-phosphate + H(+) = UMP + CO2 [RHEA:11596]

Not placed at a step:
Other members. Genes: GGD88_001896 (A0A7W6WKV1)

Pathway: UMP biosynthesis via de novo pathway (pyrimidine metabolism) in Roseospira goensis.
